L-threonine biosynthesis in Methanobacterium bryantii

Class: Amino-acid biosynthesis. Proteins placed by automatic annotation (unreviewed entries).

Sub-pathway: L-threonine from L-aspartate
Step 1 of 5: aspartate kinase (EC 2.7.2.4). Genes: ASJ80_15110 (A0A2A2H9U4)
  L-aspartate + ATP = 4-phospho-L-aspartate + ADP [RHEA:23776]
Step 2 of 5: aspartate-semialdehyde dehydrogenase (EC 1.2.1.11). Genes: asd (ASJ80_15130, A0A2A2HA89)
  L-aspartate 4-semialdehyde + phosphate + NADP(+) = 4-phospho-L-aspartate + NADPH + H(+) [RHEA:24284]
Step 5 of 5: threonine synthase (EC 4.2.3.1). Genes: ASJ80_00790 (A0A2A2H2B0)
  O-phospho-L-homoserine + H2O = L-threonine + phosphate [RHEA:10840]

Not placed at a step:
Other members. Genes: ASJ80_12680 (A0A2A2H6W7), ASJ80_09095 (A0A2A2H7T1)
